Organism: endosymbiont of Ridgeia piscesae. Proteins placed by automatic annotation (unreviewed entries).

Sub-pathway: 3-deoxy-D-manno-octulosonate from D-ribulose 5-phosphate
Step 2 of 3: 3-deoxy-8-phosphooctulonate synthase (EC 2.5.1.55). Genes: kdsA (Ga0074115_10719, A0A0T5YV96)
  D-arabinose 5-phosphate + phosphoenolpyruvate + H2O = 3-deoxy-alpha-D-manno-2-octulosonate-8-phosphate + phosphate [RHEA:14053]

Pathway: 3-deoxy-D-manno-octulosonate biosynthesis (carbohydrate biosynthesis) in endosymbiont of Ridgeia piscesae.
